EMBL GEMs Micromonospora sediminicola DSM 45794: Nitrogen metabolism
Organism: Micromonospora sediminicola DSM 45794
4 reactions and 2 genes.
The model file names no subsystems; reactions are grouped by the subsystem or pathway that their identifiers have in BiGG, VMH, KEGG or MetaCyc, so a group may be only a fragment of its pathway.

1. Carboxylic acid dissociation (H2CO3D)
   CO2 + H2O <-> Carbonic acid  (cytosol)
   Genes: WP_091583092.1

2. Nitric oxide dioxygenase (NODOx), EC 1.14.12.17
   Nicotinamide adenine dinucleotide - reduced + 2 Nitric oxide + 2 O2 -> H+ + Nicotinamide adenine dinucleotide + 2 Nitrate  (cytosol)
   Genes: WP_091578645.1

3. Nitric oxide dioxygenase (NODOy), EC 1.14.12.17
   Nicotinamide adenine dinucleotide phosphate - reduced + 2 Nitric oxide + 2 O2 -> H+ + Nicotinamide adenine dinucleotide phosphate + 2 Nitrate  (cytosol)
   Genes: WP_091578645.1

4. Nitrite Reductase (Ubiquinole-8, periplasm) (NTRIR3pp)
   3 Ubiquinol-8 [cytosol] + 2 H+ [periplasm] + Nitrite [periplasm] -> 3 Ubiquinone-8 [cytosol] + 2 H2O [periplasm] + Ammonium [periplasm]